Folate biosynthesis in Gemella bergeriae ATCC 700627
Subsystem of EMBL GEMs Gemella bergeriae ATCC 700627, a genome-scale metabolic model of Gemella bergeriae ATCC 700627. It holds 3 reactions and 2 genes.
The model file names no subsystems; reactions are grouped by the subsystem or pathway that their identifiers have in BiGG, VMH, KEGG or MetaCyc, so a group may be only a fragment of its pathway.

1. Dihydroneopterin aldolase
   Dihydroneopterin => Glycolaldehyde + 2 Amino 4 hydroxy 6 hydroxymethyl 7 8 dihydropteridine  (cytosol)
   Genes: WP_021753336.1

2. Dihydropteroate synthase
   4-Aminobenzoate + 2 Amino 4 hydroxy 6 hydroxymethyl 7 8 dihydropteridine => Dihydropteroate + H2O  (cytosol)
   Genes: WP_021753495.1

3. PABB, EC 2.6.1.85
   Chorismate + Ammonium => 4-amino-4-deoxychorismate + H2O  (cytosol)